A KEGG organism pathway
Organism: Microcella humidisoli (Prokaryotes > Bacteria > Actinomycetota > Microcella)
Derived from the reference map by orthology, which does not show that the pathway is active here.

## Interactions and regulation (reference wiring, genes placed by orthology)
Key: -> activation, -| inhibition, => induced expression, =| repressed expression, --- binding, -+- dissociation, ..> indirect effect, -/- lost interaction, ... state change.
Orthophosphate is linked to NNL39_03175 [senX3] (relation type not given)
NNL39_03175 [senX3] -> NNL39_03170 [regX3] (phosphorylation)
NNL39_03170 [regX3] => NNL39_03240 [pstS]; NNL39_03175 [senX3]
mtrB -> mtrA (phosphorylation)
mtrA => dnaA

## Genes
NNL39_04915: response regulator [K07657]
NNL39_03175: ATP-binding protein [K07768; EC 2.7.13.3]
NNL39_03170: response regulator transcription factor [K07776]
NNL39_03240: phosphate ABC transporter substrate-binding protein PstS [K02040]
NNL39_09510: response regulator [K07667]
NNL39_11690: COX15/CtaA family protein [K02259; EC 1.17.99.9]
NNL39_08790: trypsin-like peptidase domain-containing protein [K08372; EC 3.4.21.-]
mtrB (NNL39_08220): MtrAB system histidine kinase MtrB [K07654; EC 2.7.13.3]
mtrA (NNL39_08215): MtrAB system response regulator MtrA [K07670]
dnaA (NNL39_05155): chromosomal replication initiator protein DnaA [K02313]
NNL39_06055: M15 family metallopeptidase [K07260; EC 3.4.17.14]
tadA (NNL39_01125): Flp pilus assembly complex ATPase component TadA [K02283; EC 7.4.2.8]
tadA (NNL39_07240): Flp pilus assembly complex ATPase component TadA [K02283; EC 7.4.2.8]
NNL39_01120: type II secretion system F family protein [K12510]
NNL39_07245: type II secretion system F family protein [K12510]
NNL39_01115: type II secretion system F family protein [K12511]
NNL39_08345: glutamine synthetase family protein [K01915; EC 6.3.1.2]
NNL39_08660: glutamine synthetase family protein [K01915; EC 6.3.1.2]
glnA (NNL39_12380): type I glutamate--ammonia ligase [K01915; EC 6.3.1.2]
NNL39_12390: glutamine synthetase family protein [K01915; EC 6.3.1.2]
glsA (NNL39_04100): glutaminase A [K01425; EC 3.5.1.2]
NNL39_10085: cytochrome ubiquinol oxidase subunit I [K00425; EC 7.1.1.7]
cydB (NNL39_10090): cytochrome d ubiquinol oxidase subunit II [K00426; EC 7.1.1.7]
NNL39_05035: low molecular weight phosphotyrosine protein phosphatase [K25307; EC 3.1.3.48]
NNL39_02410: glycoside hydrolase family 5 protein [K01179; EC 3.2.1.4]

The pathway described above: Two-component system - Microcella humidisoli
KEGG pathway mhum02020
Class: Environmental Information Processing > Signal transduction

Two-component signal transduction systems enable bacteria to sense, respond, and adapt to changes in their environment or in their intracellular state. Each two-component system consists of a sensor protein-histidine kinase (HK) and a response regulator (RR). In the prototypical two-component pathway, the sensor HK phosphorylates its own conserved His residue in response to a signal(s) in the environment. Subsequently, the phosphoryl group of HK is transferred onto a specific Asp residue on the RR. The activated RR can then effect changes in cellular physiology, often by regulating gene expression. Two-component pathways thus often enable cells to sense and respond to stimuli by inducing changes in transcription.
